Benzoate degradation - Eubacterium limosum
KEGG pathway elim00362
Organism: Eubacterium limosum (Prokaryotes > Bacteria > Clostridia > Eubacterium)
Projected from a reference pathway through KEGG orthologs, so not all of it need apply to this organism.
Class: Metabolism > Xenobiotics biodegradation and metabolism

[Reactions]
2-Carboxy-2,5-dihydro-5-oxofuran-2-acetate <=> 2-Oxo-2,3-dihydrofuran-5-acetate. 2-Carboxy-2,5-dihydro-5-oxofuran-2-acetate <=> 2-Oxo-2,3-dihydrofuran-5-acetate + CO2 (R03470, EC 4.1.1.44). Catalysed by 4-carboxymuconolactone decarboxylase: B2M23_02725, B2M23_13340.
(S)-3-Hydroxybutanoyl-CoA => Acetoacetyl-CoA. (S)-3-Hydroxybutanoyl-CoA + NADP+ <=> Acetoacetyl-CoA + NADPH + H+ (R01976, EC 1.1.1.157). Catalysed by 3-hydroxybutyryl-CoA dehydrogenase: B2M23_01185.
Acetoacetyl-CoA => Acetyl-CoA. 2 Acetyl-CoA <=> CoA + Acetoacetyl-CoA (R00238, EC 2.3.1.9). Catalysed by acetyl-CoA C-acetyltransferase: B2M23_01195.
Glutaconyl-1-CoA => Crotonoyl-CoA. Glutaconyl-1-CoA <=> Crotonoyl-CoA + CO2 (R03028, EC 1.3.8.6, 7.2.4.5). Catalysed by glutaconyl-CoA/methylmalonyl-CoA decarboxylase subunit gamma: B2M23_10710.
